Organism: Marchantia polymorpha
Source: MapMan bin assignment (PLAZA 5.0)

Genes assigned to this bin (87):
Mapoly0001s0422, Mapoly0003s0056, Mapoly0008s0131, Mapoly0008s0185, Mapoly0008s0244, Mapoly0013s0186, Mapoly0019s0169, Mapoly0022s0188, Mapoly0026s0051, Mapoly0026s0054, Mapoly0026s0063, Mapoly0028s0107, Mapoly0030s0008, Mapoly0037s0147, Mapoly0039s0085, Mapoly0040s0038, Mapoly0040s0062, Mapoly0040s0065, Mapoly0040s0067, Mapoly0045s0015, Mapoly0045s0054, Mapoly0047s0001, Mapoly0055s0001, Mapoly0056s0098, Mapoly0056s0099,
Mapoly0056s0100, Mapoly0064s0007, Mapoly0066s0023, Mapoly0066s0072, Mapoly0066s0074, Mapoly0066s0075, Mapoly0066s0076, Mapoly0067s0104, Mapoly0069s0039, Mapoly0069s0040, Mapoly0071s0082, Mapoly0071s0083, Mapoly0071s0084, Mapoly0071s0085, Mapoly0072s0046, Mapoly0072s0065, Mapoly0082s0001, Mapoly0089s0005, Mapoly0094s0045, Mapoly0094s0046, Mapoly0094s0049, Mapoly0094s0050, Mapoly0095s0068, Mapoly0099s0001, Mapoly0109s0001,
Mapoly0109s0002, Mapoly0109s0005, Mapoly0116s0004, Mapoly0117s0008, Mapoly0117s0020, Mapoly0125s0041, Mapoly0125s0042, Mapoly0128s0020, Mapoly0130s0044, Mapoly0130s0045, Mapoly0131s0006, Mapoly0132s0043, Mapoly0145s0005, Mapoly0148s0020, Mapoly0148s0034, Mapoly0148s0035, Mapoly0149s0002, Mapoly0149s0003, Mapoly0149s0004, Mapoly0149s0020, Mapoly0164s0002, Mapoly0169s0030, Mapoly0177s0014, Mapoly0177s0015, Mapoly0190s0017,
Mapoly0203s0003, Mapoly0203s0004, Mapoly0203s0005, Mapoly0203s0006, Mapoly0203s0007, Mapoly0203s0008, Mapoly0203s0013, Mapoly0207s0003, Mapoly0207s0004, Mapoly0223s0003, Mapoly1415s0001, Mapoly2769s0001

MapMan bin: Enzyme classification > EC_2 transferases > EC_2.4 glycosyltransferase
Identifier: 50.2.4
Parent bin: Enzyme classification > EC_2 transferases
